Organism: Bucco capensis. Proteins placed by automatic annotation (unreviewed entries).

Sub-pathway: CDP-diacylglycerol from sn-glycerol 3-phosphate
Step 3 of 3: phosphatidate cytidylyltransferase (EC 2.7.7.41). Genes: Cds2 (BUCCAP_R02594, A0A7K9HP53)
  a 1,2-diacyl-sn-glycero-3-phosphate + CTP + H(+) = a CDP-1,2-diacyl-sn-glycerol + diphosphate [RHEA:16229]
  1,2-di-(9Z,12Z-octadecadienoyl)-sn-glycero-3-phosphate + CTP + H(+) = 1,2-di-(9Z,12Z-octadecadienoyl)-sn-glycero-3-cytidine-5'-diphosphate + diphosphate [RHEA:45672]
  1-octadecanoyl-2-(5Z,8Z,11Z,14Z-eicosatetraenoyl)-sn-glycero-3-phosphate + CTP + H(+) = 1-octadecanoyl-2-(5Z,8Z,11Z,14Z-eicosatetraenoyl)-sn-glycero-3-cytidine-5'-diphosphate + diphosphate [RHEA:45648]
  1-octadecanoyl-2-(9Z,12Z-octadecadienoyl)-sn-glycero-3-phosphate + CTP + H(+) = 1-octadecanoyl-2-(9Z,12Z-octadecadienoyl)-sn-glycero-3-cytidine-5'-diphosphate + diphosphate [RHEA:45660]
  1-octadecanoyl-2-(9Z-octadecenoyl)-sn-glycero-3-phosphate + CTP + H(+) = 1-octadecanoyl-2-(9Z-octadecenoyl)-sn-glycero-3-cytidine-5'-diphosphate + diphosphate [RHEA:45664]
  1,2-di-(5Z,8Z,11Z,14Z)-eicosatetraenoyl-sn-glycero-3-phosphate + CTP + H(+) = 1,2-di-(5Z,8Z,11Z,14Z-eicosatetraenoyl)-sn-glycero-3-cytidine-5'-diphosphate + diphosphate [RHEA:45656]
  1-hexadecanoyl-2-(5Z,8Z,11Z,14Z-eicosatetraenoyl)-sn-glycero-3-phosphate + CTP + H(+) = 1-hexadecanoyl-2-(5Z,8Z,11Z,14Z-eicosatetraenoyl)-sn-glycero-3-cytidine-5'-diphosphate + diphosphate [RHEA:45652]
  1-octadecanoyl-2-(4Z,7Z,10Z,13Z,16Z,19Z-docosahexaenoyl)-sn-glycero-3-phosphate + CTP + H(+) = 1-octadecanoyl-2-(4Z,7Z,10Z,13Z,16Z,19Z-docosahexaenoyl)-sn-glycero-3-cytidine-5'-diphosphate + diphosphate [RHEA:45668]
  1,2-di-(9Z-octadecenoyl)-sn-glycero-3-phosphate + CTP + H(+) = 1,2-di-(9Z-octadecenoyl)-sn-glycero-3-cytidine-5'-diphosphate + diphosphate [RHEA:45676]

Not placed at a step:
Other members. Genes: Cds1 (BUCCAP_R02691, A0A7K9HPI5), Tamm41 (BUCCAP_R08215, A0A7K9ICK1)

Pathway: CDP-diacylglycerol biosynthesis (phospholipid metabolism) in Bucco capensis.
